Pathway: Propanoate metabolism - Parasteatoda tepidariorum (common house spider)
KEGG pathway ptep00640
Organism: Parasteatoda tepidariorum (common house spider) (Eukaryotes > Animals > other Arthropods > Chelicerates)
Projected from a reference pathway through KEGG orthologs, so not all of it need apply to this organism.
Class: Metabolism > Carbohydrate metabolism

Propanoyl-CoA metabolism, propanoyl-CoA => succinyl-CoA (module M00741, complete in this genome)
1) Propanoyl-CoA => (S)-Methylmalonyl-CoA. ATP + Propanoyl-CoA + HCO3- <=> ADP + Orthophosphate + (S)-Methylmalonyl-CoA (R01859, EC 6.4.1.3). Catalysed by propionyl-CoA carboxylase alpha subunit: 107451473; propionyl-CoA carboxylase beta subunit: 107438842.
2) (S)-Methylmalonyl-CoA <=> (R)-Methylmalonyl-CoA. (R)-Methylmalonyl-CoA <=> (S)-Methylmalonyl-CoA (R02765, EC 5.1.99.1). Catalysed by methylmalonyl-CoA/ethylmalonyl-CoA epimerase: 107448903.
3) (R)-Methylmalonyl-CoA <=> Succinyl-CoA (R00833, EC 5.4.99.2). Catalysed by methylmalonyl-CoA mutase: 107447176.

Malonate semialdehyde pathway, propanoyl-CoA => acetyl-CoA (module M00013, partly present)
1) Propanoyl-CoA <=> Propenoyl-CoA. Electron-transferring flavoprotein + Propanoyl-CoA <=> Reduced electron-transferring flavoprotein + Propenoyl-CoA (R04432, EC 1.3.8.1). Catalysed by butyryl-CoA dehydrogenase: 107437408, 107450516. Alternatively: Propanoyl-CoA + Oxygen <=> Propenoyl-CoA + Hydrogen peroxide (R12356, EC 1.3.3.6). Catalysed by acyl-CoA oxidase: ACOX1 (107438452), 107445632, 107445633, 107450948.
2) Propenoyl-CoA <=> 3-Hydroxypropionyl-CoA. 3-Hydroxypropionyl-CoA <=> Propenoyl-CoA + H2O (R03045, EC 4.2.1.17). Catalysed by enoyl-CoA hydratase: 107457312; enoyl-CoA hydratase / long-chain 3-hydroxyacyl-CoA dehydrogenase: Mtpalpha (107437387), 107437388.
3) 3-Hydroxypropionyl-CoA => 3-Hydroxypropanoate. 3-Hydroxypropanoate + CoA <=> 3-Hydroxypropionyl-CoA + H2O (R03158, EC 3.1.2.4). Catalysed by 3-hydroxyisobutyryl-CoA hydrolase: Hibch (107455427).
4) 3-Hydroxypropanoate <=> 3-Oxopropanoate. Reaction R01608. No gene is listed for this step.
5) 3-Oxopropanoate => Acetyl-CoA. 3-Oxopropanoate + CoA + NAD+ <=> Acetyl-CoA + CO2 + NADH + H+ (R00705, EC 1.2.1.18, 1.2.1.27). Catalysed by malonate-semialdehyde dehydrogenase (acetylating) / methylmalonate-semialdehyde dehydrogenase: 107456507. Alternatively: 3-Oxopropanoate + CoA + NADP+ <=> Acetyl-CoA + CO2 + NADPH + H+ (R00706, EC 1.2.1.18). Catalysed by malonate-semialdehyde dehydrogenase (acetylating) / methylmalonate-semialdehyde dehydrogenase: 107456507.

Further reactions
* Propanoyl-CoA <=> Propionyladenylate. Propionyladenylate + CoA <=> AMP + Propanoyl-CoA (R00926, EC 6.2.1.1). Catalysed by acetyl-CoA synthetase: 107442272, 107448877, 107454361.
* Propionyladenylate <=> Propanoate. ATP + Propanoate <=> Diphosphate + Propionyladenylate (R01354, EC 6.2.1.1). Catalysed by acetyl-CoA synthetase: 107442272, 107448877, 107454361.
* Thiamin diphosphate + 2-Oxobutanoate => 2-(alpha-Hydroxypropyl)thiamine diphosphate. 2-Oxobutanoate + Thiamin diphosphate <=> 2-(alpha-Hydroxypropyl)thiamine diphosphate + CO2 (R10996, EC 1.2.4.4). Catalysed by 2-oxoisovalerate dehydrogenase E1 component subunit alpha: BckdhA (107446536); 2-oxoisovalerate dehydrogenase E1 component subunit beta: BckdhB (107436294).
* 2-(alpha-Hydroxypropyl)thiamine diphosphate + Enzyme N6-(lipoyl)lysine <=> Enzyme N6-(S-propyldihydrolipoyl)lysine + Thiamin diphosphate (R10997, EC 1.2.4.4). Catalysed by 2-oxoisovalerate dehydrogenase E1 component subunit alpha: BckdhA; 2-oxoisovalerate dehydrogenase E1 component subunit beta: BckdhB.
* Enzyme N6-(S-propyldihydrolipoyl)lysine => Enzyme N6-(dihydrolipoyl)lysine + Propanoyl-CoA. Propanoyl-CoA + Enzyme N6-(dihydrolipoyl)lysine <=> CoA + Enzyme N6-(S-propyldihydrolipoyl)lysine (R10998, EC 2.3.1.168). Catalysed by 2-oxoisovalerate dehydrogenase E2 component (dihydrolipoyl transacylase): Dbct (107441995).
* Enzyme N6-(dihydrolipoyl)lysine => Enzyme N6-(lipoyl)lysine. Enzyme N6-(dihydrolipoyl)lysine + NAD+ <=> Enzyme N6-(lipoyl)lysine + NADH + H+ (R07618, EC 1.8.1.4). Catalysed by dihydrolipoyl dehydrogenase: 107457298.
* beta-Alanine <=> 3-Oxopropanoate. beta-Alanine + 2-Oxoglutarate <=> 3-Oxopropanoate + L-Glutamate (R00908, EC 2.6.1.19). Catalysed by 4-aminobutyrate aminotransferase / (S)-3-amino-2-methylpropionate transaminase: Gabat (107451243).
* Acetyl-CoA => Malonyl-CoA. ATP + Acetyl-CoA + HCO3- <=> ADP + Orthophosphate + Malonyl-CoA (R00742, EC 6.4.1.2). Catalysed by acetyl-CoA carboxylase / biotin carboxylase 1: ACC (107449161).
* Malonyl-CoA => Acetyl-CoA. Malonyl-CoA <=> Acetyl-CoA + CO2 (R00233, EC 4.1.1.9). Catalysed by malonyl-CoA decarboxylase: 107452807.
* (S)-Methylmalonate semialdehyde => Propanoyl-CoA. (S)-Methylmalonate semialdehyde + CoA + NAD+ <=> Propanoyl-CoA + CO2 + NADH + H+ (R00935, EC 1.2.1.27). Catalysed by malonate-semialdehyde dehydrogenase (acetylating) / methylmalonate-semialdehyde dehydrogenase: 107456507.
* Succinate <=> Succinyl-CoA. GTP + Succinate + CoA <=> GDP + Orthophosphate + Succinyl-CoA (R00432, EC 6.2.1.4). Catalysed by succinyl-CoA synthetase alpha subunit: Scsalpha1 (107448487); succinyl-CoA synthetase beta subunit: ScsbetaG (107438654), ScsbetaA (107450851).

Compounds on the reference map, across all species
Acetyl-CoA; Oxaloacetate; Succinate; Thiamin diphosphate; Malonyl-CoA; Succinyl-CoA; beta-Alanine; Propanoyl-CoA; 2-Oxobutanoate; Glycerone phosphate; Propanoate; (S)-Lactate; 3-Oxopropanoate; (S)-Lactaldehyde; Propanal; Acrylic acid; Methylglyoxal; Propane-1,2-diol; (S)-Methylmalonyl-CoA; Propynoate; Lactoyl-CoA; Propenoyl-CoA; 3-Hydroxypropanoate; (R)-Methylmalonyl-CoA; Methylmalonate; 2-Methylcitrate; beta-Alanyl-CoA; Propanoyl phosphate; (Z)-But-2-ene-1,2,3-tricarboxylate; (2S,3R)-3-Hydroxybutane-1,2,3-tricarboxylate; Hydroxyacetone; 3-Hydroxypropionyl-CoA; Propane-1-ol; Propionyladenylate; 2-Hydroxybutanoic acid; 3-Oxopropionyl-CoA; (S)-Methylmalonate semialdehyde; Enzyme N6-(lipoyl)lysine; Enzyme N6-(dihydrolipoyl)lysine; 2-(alpha-Hydroxypropyl)thiamine diphosphate; Enzyme N6-(S-propyldihydrolipoyl)lysine; 2-Methyl-trans-aconitate

Modules complete in this genome
* Propanoyl-CoA metabolism, propanoyl-CoA => succinyl-CoA (M00741)

Related pathways
* Glycolysis / Gluconeogenesis; Citrate cycle (TCA cycle); Glycine, serine and threonine metabolism; Cysteine and methionine metabolism; Valine, leucine and isoleucine degradation; beta-Alanine metabolism; Pyruvate metabolism; Pantothenate and CoA biosynthesis
